Limnobacter_thiooxidans (zimmermann-kogadeeva-group/Practical_Metabolic_modelling): Aromatic Compounds Degradation, Nicotinic acid pathway
Organism: Limnobacter thiooxidans
6 reactions and 3 genes.
The model file names no subsystems; reactions are grouped by the subsystem or pathway that their identifiers have in BiGG, VMH, KEGG or MetaCyc, so a group may be only a fragment of its pathway.

1. Nicotinic acid 6 Hydroxylase
   Nicotinate + 0.5 O2 -> 6-Hydroxynicotinate  (cytosol)
   Genes: contig_1_2749 and contig_1_794

2. 6 hydroxynicotinic acid monooxygenase, EC 1.14.13.114
   6-Hydroxynicotinate + 2 H+ + NADH + O2 -> CO2 + 2,5-Dihydroxypyridine + H2O + NAD+  (cytosol)

3. 2 5 dihydroxypyridine dioxygenase, EC 1.13.11.9
   2,5-Dihydroxypyridine + O2 -> H+ + N-Formyl maleamic acid  (cytosol)

4. N Formyl maleate deformylase, EC 3.5.1.106
   H2O + N-Formyl maleamic acid -> Formate + H+ + Maleamate  (cytosol)

5. Pyrazinamidase, EC 3.5.1.107
   H2O + Maleamate -> Maleate + Ammonium  (cytosol)

6. Maleate cis trans isomerase, EC 5.2.1.1
   Maleate <-> Fumarate  (cytosol)
   Genes: contig_1_2796

Genes: contig_1_2796, contig_1_2749, contig_1_794